Pathway: Styrene degradation - Natronorubrum bangense
KEGG pathway nbg00643
Organism: Natronorubrum bangense (Prokaryotes > Archaea > Methanobacteriota > Natronorubrum)
Genes are placed on KEGG's reference pathway by orthology. The organism may not use every step.
Class: Metabolism > Xenobiotics biodegradation and metabolism

Reactions:
Lactoyl-CoA => (S)-Lactate. Lactoyl-CoA + Acetate <=> (S)-Lactate + Acetyl-CoA (R05508, EC 2.8.3.1). Catalysed by propionate CoA-transferase: DV706_19760.
Acrylamide => Acrylic acid. Acrylic acid + Ammonia <=> Acrylamide + H2O (R05551, EC 3.5.1.4). Catalysed by amidase: DV706_05910, DV706_12845.
2-Phenylacetamide => Phenylacetic acid. 2-Phenylacetamide + H2O <=> Phenylacetic acid + Ammonia (R02540, EC 3.5.1.4). Catalysed by amidase: DV706_05910, DV706_12845.
